Riboflavin/FAD biosynthesis in Niallia circulans FDAARGOS 783

Genome GCF_013267435.1 (Bacilli); 8 of 12 orthologous groups present.

- ribA, GTP cyclohydrolase II (COG0807; EC 3.5.4.25): FOC77_RS19700 (WP_047942195.1, 245 aa)
  GTP + 4 H2O = 2,5-diamino-6-hydroxy-4-(5-phosphoribosylamino)-pyrimidine + formate + 2 phosphate + 3 H(+)
- ArfB, 2-amino-5-formylamino-6-ribosylaminopyrimidin-4-one 5'-monophosphate deformylase (COG1402; EC 3.5.1.102): FOC77_RS22930 (WP_061799329.1, 242 aa), FOC77_RS23000 (WP_047942000.1, 270 aa)
  2-amino-5-formylamino-6-(5-phospho-D-ribosylamino)pyrimidin-4(3H)-one + H2O = 2,5-diamino-6-(1-D-ribosylamino)pyrimidin-4(3H)-one 5'-phosphate + formate + H(+)
- RibD1, Diaminohydroxyphosphoribosylaminopyrimidine deaminase (COG0117; EC 3.5.4.26): FOC77_RS19695 (WP_061799018.1, 366 aa)
  2,5-diamino-6-hydroxy-4-(5-phosphoribosylamino)-pyrimidine + H2O + H(+) = 5-amino-6-(5-phospho-D-ribosylamino)uracil + NH4(+)
- RibD2, 5-amino-6-(5-phosphoribosylamino)uracil reductase (COG1985; EC 1.1.1.193): FOC77_RS19695 (WP_061799018.1, 366 aa)
  5-amino-6-(5-phospho-D-ribitylamino)uracil + NADP(+) = 5-amino-6-(5-phospho-D-ribosylamino)uracil + NADPH + H(+)
- RibE, 6,7-dimethyl-8-ribityllumazine synthase (COG0054; EC 2.5.1.78): FOC77_RS13380 (WP_061798816.1, 157 aa)
  (2S)-2-hydroxy-3-oxobutyl phosphate + 5-amino-6-(D-ribitylamino)uracil = 6,7-dimethyl-8-(1-D-ribityl)lumazine + phosphate + 2 H2O + H(+)
- RibC, Riboflavin synthase (COG0307; EC 2.5.1.9): FOC77_RS13390 (WP_061798814.1, 217 aa)
  2 6,7-dimethyl-8-(1-D-ribityl)lumazine + H(+) = 5-amino-6-(D-ribitylamino)uracil + riboflavin
- RibF1, FAD synthase (COG0196; EC 2.7.7.2): FOC77_RS10930 (WP_235844432.1, 341 aa)
  FMN + ATP + H(+) = FAD + diphosphate
- RibL, FAD synthase (COG0615; EC 2.7.7.2): FOC77_RS21420 (WP_047943663.1, 131 aa)
  FMN + ATP + H(+) = FAD + diphosphate
Not found in this genome: gch3 (COG2429), RibB (COG0108), RibCA (COG1731), RifK (COG1339)
